Organism: Nicotiana tomentosiformis
Source: PlantRegMap

Genes with the motif in their promoter (658):
LOC104084681, LOC104099279, LOC104114346, LOC104112795, LOC104109815, LOC104113328, LOC104088973, LOC104101585, LOC104109581, LOC104094191, LOC104120520, LOC104105869, LOC104118287, LOC104101036, LOC104119470, LOC104101940, LOC104090049, LOC104110113, LOC104108954, LOC104092953, LOC104087301, LOC104091067, LOC104111464, LOC104114559, LOC104110758,
TRNAW-CCA, LOC104100570, LOC104105722, LOC104105681, LOC104098769, LOC104113847, LOC104117301, LOC104116296, LOC104121607, LOC104088096, LOC104116489, LOC104120587, LOC104097590, LOC104113522, LOC104091516, LOC104120015, LOC104116452, LOC104099204, LOC104100207, LOC104090202, LOC104106708, LOC104097498, LOC104117611, LOC104095479, LOC104103436,
LOC104097972, LOC104109106, LOC104090105, LOC104089407, LOC104088506, LOC104084434, LOC104091368, LOC104119302, LOC104108032, LOC104109967, LOC104112775, LOC104097407, LOC104115574, LOC104109915, LOC104114604, LOC104089187, LOC104119497, LOC104086129, LOC104097128, LOC104118745, LOC104093623, LOC104089242, LOC104090369, LOC104119949, LOC104089193,
TRNAL-UAG, LOC104098485, LOC104100751, LOC104112986, LOC104099075, LOC104097437, LOC104121337, LOC104121077, LOC104103385, LOC104115803, LOC104118372, LOC104118111, LOC104094187, LOC104087663, LOC104105996, LOC104095424, LOC104112437, LOC104107412, LOC104119372, LOC104087057, LOC104103527, LOC104112517, LOC104091409, LOC104089945, LOC104099852,
LOC104120979, LOC104098208, LOC104105295, LOC104086446, LOC104106568, LOC104102117, LOC104101650, LOC104084484, LOC104111353, LOC104120436, LOC104086251, LOC104091633, LOC104090077, LOC104117588, LOC104109785, LOC104098898, LOC104089845, LOC104085763, LOC104089710, LOC104118976, LOC104109417, LOC104108610, LOC104090828, LOC104115124, LOC104085587,
LOC104093327, LOC104109293, LOC104104195, LOC104086443, LOC104104222, LOC104121219, LOC104117302, LOC104113270, LOC104105826, LOC104120835, LOC104086104, LOC104115068, LOC104092929, LOC104114827, LOC104105391, LOC104090387, LOC104120215, LOC104112996, LOC104116605, LOC104097909, LOC104099833, LOC104088913, LOC104103972, LOC104095794, LOC104099120,
LOC104119460, LOC104103396, TRNAF-GAA, LOC104097687, LOC104102518, LOC104103309, LOC104119934, LOC104091766, LOC104096187, LOC104120294, LOC104121502, LOC104110713, LOC104109817, LOC104109482, LOC104103502, LOC104106896, LOC104107423, LOC104091265, LOC104105345, LOC104104981, LOC104097960, LOC104086556, LOC104117310, LOC104106852, LOC104090365,
LOC104092198, LOC104108669, LOC104117604, LOC104116827, LOC104100031, LOC104097305, LOC104099942, LOC104090560, LOC104108119, LOC104118848, LOC104096708, LOC104089323, LOC104112874, LOC104112379, LOC104085070, LOC104103263, LOC104116005, LOC104105945, LOC104113276, LOC104100809, LOC104119862, LOC104092088, LOC104093793, LOC104105281, LOC104103670,
LOC104118870, LOC104099535, LOC104099533, LOC104120044, LOC104100890, LOC104106002, LOC104121452, LOC104088195, LOC104088335, LOC104099747, LOC104107353, LOC104119788, LOC104109367, LOC104111508, LOC104091378, LOC104111645, LOC104105191, LOC104114962, LOC104101253, LOC104096097, LOC104088789, LOC104113160, LOC104090781, LOC104102363, LOC104095780,
LOC104115171, LOC104120374, LOC104085178, LOC104120003, LOC104092474, LOC104088287, LOC104118207, LOC104119266, LOC104110635, LOC104112845, LOC104101556, LOC104096392, LOC104090798, LOC104117642, LOC104120933, LOC104103298, LOC104092858, LOC104099915, TRNAG-UCC, LOC104120274, LOC104113279, LOC104100875, LOC104092371, LOC104115079, LOC104114716,
LOC104089671, LOC104094589, LOC104111030, LOC104102641, LOC104095319, LOC104109675, LOC104111088, LOC104121450, LOC104099997, LOC104117992, LOC104092646, LOC104113434, LOC104116345, LOC104099294, LOC104110752, LOC104106341, LOC104096570, LOC104119754, LOC104103846, LOC104119280, LOC104106492, LOC104097276, LOC104102787, LOC104102951, LOC104111202,
LOC104093900, LOC104113850, LOC104102761, LOC104112778, LOC104098749, LOC104110453, LOC104101634, LOC104115087, LOC104110740, LOC104085663, LOC104087375, LOC104111238, LOC104119941, LOC104096921, LOC104097061, LOC104098836, LOC104119849, LOC104085003, LOC104095881, LOC104090958, LOC104116208, LOC104113394, LOC104114907, LOC104104130, LOC104116419,
LOC104120833, LOC104099579, LOC104087321, LOC104095074, LOC104117514, LOC104086316, LOC104084824, LOC104118574, LOC104096819, LOC104096308, LOC104105967, LOC104103273, LOC104099268, LOC104086797, LOC104087646, LOC104121466, LOC104107198, LOC104086133, LOC104116928, TRNAM-CAU, LOC104113302, LOC104113687, LOC104084876, LOC104104443, LOC104092544,
LOC104090458, LOC104113956, LOC104094679, LOC104092750, LOC104084877, LOC104106155, LOC104100671, LOC104101210, LOC104092796, LOC104097660, LOC104104109, LOC104095442, LOC104107557, LOC104109999, LOC104105807, LOC104086362, LOC104104880, LOC104111993, LOC104096791, LOC104115085, LOC104117078, LOC104111118, LOC104099518, LOC104090515, LOC104106923,
LOC104086105, LOC104090988, LOC104116044, LOC104115535, LOC104105044, LOC104119679, LOC104120258, LOC104107797, LOC104119993, LOC104102713, LOC104109439, LOC104090796, LOC104109055, LOC104109875, LOC104095792, LOC104116940, LOC104102755, LOC104104142, LOC104118408, LOC104116392, LOC104109391, LOC104112508, LOC104088537, LOC104093683, LOC104109921,
LOC104109772, LOC104107811, LOC104117571, LOC104116107, LOC104120121, LOC104111815, LOC104104432, LOC104115755, LOC104112788, LOC104116285, LOC104085482, LOC104096957, LOC104092577, LOC104096542, LOC104108841, LOC104105817, LOC104112066, LOC104091238, LOC104099674, LOC104085670, LOC104102535, LOC104118623, LOC104118522, LOC104099461, LOC104120307,
LOC104115038, LOC104109540, LOC104084502, LOC104117027, LOC104118895, LOC104090952, LOC104121457, LOC104087987, LOC104093026, LOC104116341, LOC104108696, LOC104120133, LOC104094759, LOC104117085, LOC104105464, LOC104113550, LOC104105963, LOC104117926, LOC104109583, LOC104115591, LOC104108629, LOC104104400, LOC104118962, LOC104110745, LOC104099980,
LOC104095035, LOC104107929, LOC104102098, LOC104096057, trnfM, LOC104085313, LOC104119027, LOC104108749, LOC104099987, LOC104091110, LOC104098055, LOC104087135, LOC104096355, LOC104111641, LOC104092567, LOC104092402, LOC104086173, LOC104111552, LOC104094937, LOC104116373, LOC104106290, LOC104118116, LOC104095843, LOC104087245, LOC104096592,
LOC104114913, LOC104106672, LOC104106487, LOC104105683, LOC104092118, LOC104088670, LOC104088291, LOC104087610, LOC104105257, LOC104098236, LOC104113465, LOC104087267, LOC104096822, LOC104093287, LOC104117138, LOC104102065, LOC104087779, LOC104096575, LOC104097241, LOC104099031, LOC104117149, LOC104118430, LOC104112850, LOC104091938, LOC104095769,
LOC104104071, LOC104115224, LOC104089183, LOC104105402, LOC104103842, LOC104096048, LOC104102462, LOC104112387, LOC104093311, LOC104095037, LOC104121694, LOC104103863, LOC104085066, LOC104120772, LOC104106319, LOC104090151, LOC104105814, LOC104113294, LOC104107637, LOC104102099, LOC104085191, LOC104107158, LOC104090187, LOC104110160, LOC104089921,
LOC104112283, LOC104093927, LOC104088330, LOC104086217, LOC104119011, LOC104099046, LOC104105743, LOC104106962, LOC104118605, LOC104098953, LOC104110387, LOC104104777, LOC104118339, LOC104087880, LOC104096161, LOC104108574, LOC104115850, LOC104121476, LOC104105170, LOC104118795, LOC104120480, LOC104091853, LOC104107665, LOC104114471, LOC104087725,
LOC104110121, LOC104115120, LOC104100264, LOC104119666, LOC104116156, LOC104113375, LOC104108819, LOC104111120, LOC104104272, LOC104090706, LOC104099058, LOC104089836, LOC104104513, LOC104095651, LOC104089094, LOC104113118, LOC104110281, LOC104100233, LOC104107026, LOC104108364, LOC104092862, LOC104111703, LOC104104069, LOC104099773, LOC104118975,
LOC104106446, LOC104099251, LOC104102127, LOC104120790, LOC104113426, LOC104086166, LOC104117796, LOC104102689, LOC104091967, LOC104112935, LOC104092918, LOC104106527, LOC104098626, LOC104093393, LOC104105650, LOC104101500, LOC104109652, LOC104092406, LOC104088349, LOC104112013, LOC104118773, LOC104090833, LOC104117447, LOC104120401, LOC104118355,
LOC104112982, LOC104108273, LOC104093800, LOC104100977, LOC104097034, LOC104108020, LOC104092188, LOC104113334, LOC104107781, LOC104092716, LOC104095644, LOC104086563, LOC104115306, LOC104106069, LOC104097769, LOC104088216, LOC104091825, LOC104092838, LOC104112187, LOC104101142, LOC104118022, LOC104104826, LOC104115269, LOC104095441, LOC104116390,
LOC104116526, LOC104095409, LOC104097091, LOC104108208, LOC104110981, LOC104111446, LOC104091396, LOC104111605, LOC104089935, LOC104107245, LOC104089435, LOC104116201, LOC104102557, LOC104104993, LOC104108915, LOC104091526, LOC104088381, LOC104086544, LOC104101460, LOC104111515, LOC104108332, LOC104085673, LOC104105772, LOC104102376, LOC104111350,
LOC104120083, LOC104100456, LOC104085284, LOC104086662, LOC104112533, LOC104118518, LOC104107609, LOC104096467, LOC104097232, LOC104090974, LOC104099358, LOC104094952, LOC104095446, LOC104092378, LOC104109809, LOC104099741, LOC104085597, LOC104118987, LOC104108475, LOC104115351, LOC104102073, LOC104086136, LOC104111821, LOC104113605, LOC104094364,
LOC104103811, LOC104102323, LOC104121477, LOC104118611, LOC104113198, LOC104103013, LOC104095864, LOC104096178

Regulon: LOC104095264 targets
